Protein pupylation in Mycobacterium timonense

Class: Protein modification. Proteins placed by automatic annotation (unreviewed entries).

Other members. Genes: pafA (MTIM_15780, A0A7I9Z495)
